TCA cycle II (plants and fungi)

Organism: Rosa multiflora
Source: RmultifloraCyc enzyme list, placed on PMN pathways by enzyme name (computationally predicted pathway/genome database)

Reaction steps:
1. fumarate + H2O <=> (S)-malate (EC 4.2.1.2; FUMHYDR-RXN)
   enzyme: fumarase C, encoded by RMU_SSC0000248.1_G000007
   follows step 9
2. (S)-malate + NAD+ <=> oxaloacetate + NADH + H+ (EC 1.1.1.37; MALATE-DEH-RXN)
   enzyme: malate dehydrogenase, encoded by RMU_SC0000332.1_G000042, RMU_SC0017276.1_G000002, RMU_SC0017624.1_G000001, RMU_SC0000574.1_G000065, RMU_SC0006344.1_G000010, RMU_SC0001066.1_G000009, RMU_SC0002083.1_G000025, RMU_SC0041795.1_G000001, RMU_SC0002312.1_G000014, RMU_SC0008339.1_G000014, RMU_SC0002971.1_G000001, RMU_SC0003516.1_G000003, RMU_SC0003516.1_G000006, RMU_CO8264581.1_G000001, RMU_SC0009954.1_G000015, RMU_SC0004621.1_G000027, RMU_SC0004693.1_G000004, RMU_CO8388273.1_G000001
3. acetyl-CoA + H2O + oxaloacetate => citrate + coenzyme A + H+ (EC 2.3.3.3, 2.3.3.16, 2.3.3.1; CITSYN-RXN)
   enzyme: citrate synthase, encoded by RMU_SC0000035.1_G000001, RMU_SC0020410.1_G000001, RMU_SC0007826.1_G000005, RMU_CO8164368.1_G000001, RMU_CO8192116.1_G000001, RMU_SC0003819.1_G000005, RMU_CO8272387.1_G000001, RMU_SC0004761.1_G000015, RMU_SC0004794.1_G000003, RMU_SC0005182.1_G000005
4. citrate <=> cis-aconitate + H2O (EC 4.2.1.3; ACONITATEDEHYDR-RXN)
   enzyme: aconitase, encoded by RMU_SC0000103.1_G000062, RMU_SC0023758.1_G000002, RMU_SC0001355.1_G000007, RMU_SC0007806.1_G000010, RMU_CO7967656.1_G000001, RMU_CO8003062.1_G000001, RMU_SC0002908.1_G000026, RMU_CO8122370.1_G000001, RMU_SC0010590.1_G000001, RMU_SC0004800.1_G000001, RMU_SSC0000194.1_G000001
5. cis-aconitate + H2O <=> D-threo-isocitrate (EC 4.2.1.3; ACONITATEHYDR-RXN)
   enzyme: aconitase, encoded by RMU_SC0000103.1_G000062, RMU_SC0023758.1_G000002, RMU_SC0001355.1_G000007, RMU_SC0007806.1_G000010, RMU_CO7967656.1_G000001, RMU_CO8003062.1_G000001, RMU_SC0002908.1_G000026, RMU_CO8122370.1_G000001, RMU_SC0010590.1_G000001, RMU_SC0004800.1_G000001, RMU_SSC0000194.1_G000001
6. NAD+ + D-threo-isocitrate => 2-oxoglutarate + NADH + CO2 (EC 1.1.1.286, 1.1.1.41; ISOCITRATE-DEHYDROGENASE-NAD+-RXN)
   enzyme: isocitrate dehydrogenase, encoded by RMU_SC0000104.1_G000032, RMU_SC0015818.1_G000005, RMU_SC0000152.1_G000003, RMU_SC0005347.1_G000007, RMU_SC0000303.1_G000020, RMU_SC0005585.1_G000001, RMU_SC0019359.1_G000001, RMU_SC0000912.1_G000003, RMU_SC0006625.1_G000001, RMU_SC0007269.1_G000006, RMU_SC0007472.1_G000005, RMU_SC0002193.1_G000005, RMU_SC0002227.1_G000003, RMU_SC0002227.1_G000008, RMU_SC0002263.1_G000012, RMU_SC0002271.1_G000027, RMU_SC0002675.1_G000002, RMU_CO8141332.1_G000001, RMU_SC0008835.1_G000001, RMU_SC0009379.1_G000004, RMU_SC0009708.1_G000001, RMU_SC0004138.1_G000004, RMU_SC0004211.1_G000030, RMU_SC0004220.1_G000002, RMU_CO8326981.1_G000001, RMU_SC0011911.1_G000008, RMU_CO8372099.1_G000001
7. 2-oxoglutarate + coenzyme A + NAD+ => succinyl-CoA + CO2 + NADH (EC 1.2.1.105; 2OXOGLUTARATEDEH-RXN)
   no enzyme is linked to this step in the database
8. succinyl-CoA + ADP + phosphate <=> succinate + coenzyme A + ATP (EC 6.2.1.5; SUCCCOASYN-RXN)
   enzyme: succinyl-CoA synthetase, encoded by RMU_SC0005310.1_G000024, RMU_SC0005310.1_G000025, RMU_SC0005912.1_G000001, RMU_SC0023531.1_G000001, RMU_SC0007029.1_G000025, RMU_CO8130024.1_G000001
9. an electron-transfer quinone + succinate [in] <=> an electron-transfer quinol + fumarate [in] (EC 1.3.5.1; RXN-14971; location: inner membrane (sensu Gram-negative Bacteria))
   enzyme: succinate dehydrogenase, encoded by RMU_SSC0000434.1_G000034, RMU_SC0000031.1_G000016, RMU_SC0014922.1_G000002, RMU_SC0000110.1_G000013, RMU_SC0000157.1_G000004, RMU_SC0000164.1_G000030, RMU_SC0000240.1_G000008, RMU_SC0005329.1_G000023, RMU_SC0017238.1_G000003, RMU_SC0005435.1_G000007, RMU_SC0005469.1_G000011, RMU_SC0000367.1_G000206, RMU_SC0017853.1_G000007, RMU_SC0000431.1_G000024, RMU_SC0018127.1_G000002, RMU_SC0000523.1_G000005, RMU_SC0000527.1_G000015, RMU_SC0018857.1_G000003, RMU_SC0006223.1_G000018, RMU_SC0006263.1_G000003, RMU_SC0000693.1_G000009, RMU_SC0000759.1_G000011, RMU_SC0006344.1_G000004, RMU_SC0000795.1_G000057, RMU_SC0021046.1_G000002, RMU_SC0006453.1_G000047, RMU_SC0000946.1_G000036, RMU_SC0000977.1_G000005, RMU_SC0001030.1_G000020, RMU_SC0023342.1_G000002, RMU_SC0001123.1_G000017, RMU_SC0001188.1_G000025, RMU_SC0006827.1_G000004, RMU_SC0006896.1_G000002, RMU_SC0026037.1_G000001, RMU_SC0007103.1_G000012, RMU_SC0007272.1_G000007, RMU_SC0028819.1_G000001, RMU_SC0007380.1_G000012, RMU_SC0007408.1_G000002, RMU_SC0001677.1_G000026, RMU_SC0001758.1_G000055, RMU_SC0001884.1_G000003, RMU_SC0002048.1_G000041, RMU_SC0039637.1_G000001, RMU_SC0002263.1_G000078, RMU_SC0002308.1_G000067, RMU_SC0002343.1_G000004, RMU_SC0002460.1_G000047, RMU_SC0002541.1_G000023, RMU_SC0002541.1_G000026, RMU_SC0002590.1_G000016, RMU_CO8059228.1_G000001, RMU_SC0008334.1_G000010, RMU_SC0002764.1_G000022, RMU_SC0008536.1_G000001, RMU_SC0002808.1_G000004, RMU_SC0008586.1_G000002, RMU_SC0002914.1_G000022, RMU_SC0002968.1_G000017, RMU_SC0003033.1_G000067, RMU_SC0003188.1_G000010, RMU_SC0003222.1_G000004, RMU_SC0003261.1_G000024, RMU_SC0003410.1_G000031, RMU_SC0009304.1_G000003, RMU_SC0003504.1_G000004, RMU_SC0003565.1_G000011, RMU_SC0003605.1_G000038, RMU_SC0009850.1_G000010, RMU_SC0009858.1_G000006, RMU_SC0010132.1_G000003, RMU_SC0010423.1_G000005, RMU_SC0011183.1_G000002, RMU_SC0011309.1_G000001, RMU_SC0004529.1_G000004, RMU_SC0011657.1_G000018, RMU_SC0011699.1_G000005, RMU_SC0004816.1_G000001, RMU_SSC0000098.1_G000003, RMU_SSC0000118.1_G000014, RMU_SC0005070.1_G000003, RMU_SC0012300.1_G000001, RMU_SC0005142.1_G000029, RMU_SC0005144.1_G000010, RMU_SC0005184.1_G000014, RMU_SC0005267.1_G000012, RMU_SSC0000350.1_G000025, RMU_SC0013240.1_G000002, RMU_SC0013532.1_G000010

Genes (163): RMU_SSC0000248.1_G000007, RMU_SC0000332.1_G000042, RMU_SC0017276.1_G000002, RMU_SC0017624.1_G000001, RMU_SC0000574.1_G000065, RMU_SC0006344.1_G000010, RMU_SC0001066.1_G000009, RMU_SC0002083.1_G000025, RMU_SC0041795.1_G000001, RMU_SC0002312.1_G000014, RMU_SC0008339.1_G000014, RMU_SC0002971.1_G000001, RMU_SC0003516.1_G000003, RMU_SC0003516.1_G000006, RMU_CO8264581.1_G000001, RMU_SC0009954.1_G000015, RMU_SC0004621.1_G000027, RMU_SC0004693.1_G000004, RMU_CO8388273.1_G000001, RMU_SC0000035.1_G000001, RMU_SC0020410.1_G000001, RMU_SC0007826.1_G000005, RMU_CO8164368.1_G000001, RMU_CO8192116.1_G000001, RMU_SC0003819.1_G000005, RMU_CO8272387.1_G000001, RMU_SC0004761.1_G000015, RMU_SC0004794.1_G000003, RMU_SC0005182.1_G000005, RMU_SC0000103.1_G000062, RMU_SC0023758.1_G000002, RMU_SC0001355.1_G000007, RMU_SC0007806.1_G000010, RMU_CO7967656.1_G000001, RMU_CO8003062.1_G000001, RMU_SC0002908.1_G000026, RMU_CO8122370.1_G000001, RMU_SC0010590.1_G000001, RMU_SC0004800.1_G000001, RMU_SSC0000194.1_G000001, RMU_SC0000104.1_G000032, RMU_SC0015818.1_G000005, RMU_SC0000152.1_G000003, RMU_SC0005347.1_G000007, RMU_SC0000303.1_G000020, RMU_SC0005585.1_G000001, RMU_SC0019359.1_G000001, RMU_SC0000912.1_G000003, RMU_SC0006625.1_G000001, RMU_SC0007269.1_G000006, RMU_SC0007472.1_G000005, RMU_SC0002193.1_G000005, RMU_SC0002227.1_G000003, RMU_SC0002227.1_G000008, RMU_SC0002263.1_G000012, RMU_SC0002271.1_G000027, RMU_SC0002675.1_G000002, RMU_CO8141332.1_G000001, RMU_SC0008835.1_G000001, RMU_SC0009379.1_G000004, RMU_SC0009708.1_G000001, RMU_SC0004138.1_G000004, RMU_SC0004211.1_G000030, RMU_SC0004220.1_G000002, RMU_CO8326981.1_G000001, RMU_SC0011911.1_G000008, RMU_CO8372099.1_G000001, RMU_SC0005310.1_G000024, RMU_SC0005310.1_G000025, RMU_SC0005912.1_G000001, RMU_SC0023531.1_G000001, RMU_SC0007029.1_G000025, RMU_CO8130024.1_G000001, RMU_SSC0000434.1_G000034, RMU_SC0000031.1_G000016, RMU_SC0014922.1_G000002, RMU_SC0000110.1_G000013, RMU_SC0000157.1_G000004, RMU_SC0000164.1_G000030, RMU_SC0000240.1_G000008, RMU_SC0005329.1_G000023, RMU_SC0017238.1_G000003, RMU_SC0005435.1_G000007, RMU_SC0005469.1_G000011, RMU_SC0000367.1_G000206, RMU_SC0017853.1_G000007, RMU_SC0000431.1_G000024, RMU_SC0018127.1_G000002, RMU_SC0000523.1_G000005, RMU_SC0000527.1_G000015, RMU_SC0018857.1_G000003, RMU_SC0006223.1_G000018, RMU_SC0006263.1_G000003, RMU_SC0000693.1_G000009, RMU_SC0000759.1_G000011, RMU_SC0006344.1_G000004, RMU_SC0000795.1_G000057, RMU_SC0021046.1_G000002, RMU_SC0006453.1_G000047, RMU_SC0000946.1_G000036, RMU_SC0000977.1_G000005, RMU_SC0001030.1_G000020, RMU_SC0023342.1_G000002, RMU_SC0001123.1_G000017, RMU_SC0001188.1_G000025, RMU_SC0006827.1_G000004, RMU_SC0006896.1_G000002, RMU_SC0026037.1_G000001, RMU_SC0007103.1_G000012, RMU_SC0007272.1_G000007, RMU_SC0028819.1_G000001, RMU_SC0007380.1_G000012, RMU_SC0007408.1_G000002, RMU_SC0001677.1_G000026, RMU_SC0001758.1_G000055, RMU_SC0001884.1_G000003, RMU_SC0002048.1_G000041, RMU_SC0039637.1_G000001, RMU_SC0002263.1_G000078, RMU_SC0002308.1_G000067, RMU_SC0002343.1_G000004, RMU_SC0002460.1_G000047, RMU_SC0002541.1_G000023, RMU_SC0002541.1_G000026, RMU_SC0002590.1_G000016, RMU_CO8059228.1_G000001, RMU_SC0008334.1_G000010, RMU_SC0002764.1_G000022, RMU_SC0008536.1_G000001, RMU_SC0002808.1_G000004, RMU_SC0008586.1_G000002, RMU_SC0002914.1_G000022, RMU_SC0002968.1_G000017, RMU_SC0003033.1_G000067, RMU_SC0003188.1_G000010, RMU_SC0003222.1_G000004, RMU_SC0003261.1_G000024, RMU_SC0003410.1_G000031, RMU_SC0009304.1_G000003, RMU_SC0003504.1_G000004, RMU_SC0003565.1_G000011, RMU_SC0003605.1_G000038, RMU_SC0009850.1_G000010, RMU_SC0009858.1_G000006, RMU_SC0010132.1_G000003, RMU_SC0010423.1_G000005, RMU_SC0011183.1_G000002, RMU_SC0011309.1_G000001, RMU_SC0004529.1_G000004, RMU_SC0011657.1_G000018, RMU_SC0011699.1_G000005, RMU_SC0004816.1_G000001, RMU_SSC0000098.1_G000003, RMU_SSC0000118.1_G000014, RMU_SC0005070.1_G000003, RMU_SC0012300.1_G000001, RMU_SC0005142.1_G000029, RMU_SC0005144.1_G000010, RMU_SC0005184.1_G000014, RMU_SC0005267.1_G000012, RMU_SSC0000350.1_G000025, RMU_SC0013240.1_G000002, RMU_SC0013532.1_G000010

Identifier: PWY-5690
Synonyms: TCA cycle -- aerobic respiration; tricarboxylic acid cycle; citric acid cycle; Szent-Gyorgyi-Krebs cycle; Krebs cycle
Pathway class: TCA cycle
Part of: superpathway of cytosolic glycolysis (plants), pyruvate dehydrogenase and TCA cycle
Evidence in the reference record: computational

Summary (from the reference record of this pathway):
One of the main differences between the eukaryotic TCA cycle (described in this pathway) and the prokaryotic TCA cycle I (prokaryotic) is that the later contains an alternative route between (S)-malate and oxaloacetate, catalyzed by the enzyme malate:quinone oxidoreductase (EC 1.1.99.16). That enzyme is found in some bacteria, but is absence from most eukaryotes, in which the reaction is catalyzed only by the mitochondrial malate dehydrogenase (EC 1.1.1.37). Another difference concerns the enzyme isocitrate dehydrogenase. Prokaryotes possess only an isocitrate dehydrogenase (NADP-dependent) form, which supports both respiration via the TCA cycle and glutamate biosynthesis for anabolic reactions. Eukaryotes, on the other hand, have two types of the enzyme - NADP-dependent forms (EC 1.1.1.42) and NAD-dependent forms (EC 1.1.1.41). It has been shown that the NADP-dependent enzymes are involved primarily in glutamate biosynthesis, while the NAD-dependent enzymes are involved in respiration [PMID 2198251].
